One subsystem of Path2Models BMID000000142276, a genome-scale metabolic model of Dictyostelium purpureum: 21 reactions and 20 genes.
The model assigns no subsystems; reactions are grouped by the KEGG pathway of their KEGG reaction, so a group may be only a fragment of its pathway. Arrows are two-way because the pipeline did not curate directions.

1. D-fructose-1,6-bisphosphate D-glyceraldehyde-3-phosphate-lyase (glycerone-phosphate-forming), EC 4.1.2.13
   D-fructofuranose 1,6-bisphosphate(4-) <-> D-glyceraldehyde 3-phosphate + glycerone phosphate  (intracellular)
   Genes: DICPUDRAFT_49487
   KEGG R01068, R01070

2. Sedoheptulose-7-phosphate:D-glyceraldehyde-3-phosphate glycolaldehyde transferase, EC 2.2.1.1
   sedoheptulose 7-phosphate(2-) + D-glyceraldehyde 3-phosphate <-> D-xylulose 5-phosphate(2-) + D-ribose 5-phosphate  (intracellular)
   Genes: DICPUDRAFT_56594
   KEGG R01641

3. ATP:D-ribose-5-phosphate diphosphotransferase, EC 2.7.6.1
   H(+) + AMP + 5-phosphoribosyl diphosphate <-> ATP + D-ribose 5-phosphate  (intracellular)
   Genes: DICPUDRAFT_159856 or DICPUDRAFT_53750 or DICPUDRAFT_58337
   KEGG R01049

4. ATP:D-ribose 5-phosphotransferase, EC 2.7.1.15
   H(+) + ADP + D-ribose 5-phosphate <-> ATP + beta-D-ribose  (intracellular)
   Genes: DICPUDRAFT_88638
   KEGG R01051

5. D-ribose-5-phosphate aldose-ketose-isomerase, EC 5.3.1.20, 5.3.1.6
   D-ribulose 5-phosphate(2-) <-> D-ribose 5-phosphate  (intracellular)
   Genes: DICPUDRAFT_158443
   KEGG R01056

6. D-Ribose 1,5-phosphomutase, EC 5.4.2.2, 5.4.2.7
   alpha-D-ribose 1-phosphate(2-) <-> D-ribose 5-phosphate  (intracellular)
   Genes: DICPUDRAFT_95458
   KEGG R01057

7. D-Ribulose-5-phosphate 3-epimerase, EC 5.1.3.1
   D-xylulose 5-phosphate(2-) <-> D-ribulose 5-phosphate(2-)  (intracellular)
   Genes: DICPUDRAFT_92583
   KEGG R01529

8. 6-phospho-D-gluconate:NADP+ 2-oxidoreductase (decarboxylating), EC 1.1.1.-, 1.1.1.44
   CO(2) + D-ribulose 5-phosphate(2-) + NADPH <-> 6-phosphonatooxy-D-gluconate + NADP(+)  (intracellular)
   Genes: DICPUDRAFT_51512
   KEGG R01528

9. 6-Phospho-D-glucono-1,5-lactone lactonohydrolase, EC 3.1.1.31
   H2O + 6-O-phosphono-D-glucono-1,5-lactone <-> H(+) + 6-phosphonatooxy-D-gluconate  (intracellular)
   Genes: DICPUDRAFT_34691
   KEGG R02035

10. ATP:D-Gluconate 6-phosphotransferase, EC 2.7.1.12
   H(+) + 6-phosphonatooxy-D-gluconate + ADP <-> ATP + D-gluconate  (intracellular)
   Genes: DICPUDRAFT_76935
   KEGG R01737

11. D-gluconate:NADP+ 2-oxidoreductase, EC 1.1.1.215
   H(+) + 2-dehydro-D-gluconate + NADPH <-> D-gluconate + NADP(+)  (intracellular)
   Genes: DICPUDRAFT_147361 or DICPUDRAFT_52429
   KEGG R01739

12. D-Gluconate:(acceptor) 2-oxidoreductase, EC 1.1.99.3
   H(+) + D-gluconate + FAD <-> H(+) + FADH2 + 2-dehydro-D-gluconate  (intracellular)
   Genes: DICPUDRAFT_147361 or DICPUDRAFT_52429
   KEGG R01741

13. D-glucose-6-phosphate:NADP+ 1-oxidoreductase, EC 1.1.1.49
   H(+) + 6-O-phosphono-D-glucono-1,5-lactone + NADPH <-> NADP(+) + beta-D-glucose 6-phosphate(2-)  (intracellular)
   Genes: DICPUDRAFT_45843
   KEGG R00835, R02736

14. alpha-D-Glucose 6-phosphate ketol-isomerase, EC 5.1.3.15, 5.3.1.9
   alpha-D-glucose 6-phosphate(2-) <-> beta-D-glucose 6-phosphate(2-)  (intracellular)
   Genes: DICPUDRAFT_93752 or DICPUDRAFT_32417
   KEGG R02739

15. D-Fructose 6-phosphate:D-glyceraldehyde-3-phosphate glycolaldehyde transferase, EC 2.2.1.1
   D-xylulose 5-phosphate(2-) + D-erythrose 4-phosphate(2-) <-> D-glyceraldehyde 3-phosphate + beta-D-fructofuranose 6-phosphate(2-)  (intracellular)
   Genes: DICPUDRAFT_56594
   KEGG R01067, R01830

16. sedoheptulose-7-phosphate:D-glyceraldehyde-3-phosphate glyceronetransferase, EC 2.2.1.2
   D-erythrose 4-phosphate(2-) + beta-D-fructofuranose 6-phosphate(2-) <-> sedoheptulose 7-phosphate(2-) + D-glyceraldehyde 3-phosphate  (intracellular)
   Genes: DICPUDRAFT_46484
   KEGG R01827, R08575

17. ATP:D-fructose-6-phosphate 1-phosphotransferase, EC 2.7.1.11
   H(+) + D-fructofuranose 1,6-bisphosphate(4-) + ADP <-> ATP + beta-D-fructofuranose 6-phosphate(2-)  (intracellular)
   Genes: DICPUDRAFT_55132 or DICPUDRAFT_45946
   KEGG R00756, R04779

18. D-Fructose-1,6-bisphosphate 1-phosphohydrolase, EC 3.1.3.11
   H2O + D-fructofuranose 1,6-bisphosphate(4-) <-> beta-D-fructofuranose 6-phosphate(2-) + phosphate  (intracellular)
   Genes: DICPUDRAFT_45946 or DICPUDRAFT_55132
   KEGG R00762, R04780

19. alpha-D-Glucose 6-phosphate ketol-isomerase, EC 5.3.1.9
   beta-D-fructofuranose 6-phosphate(2-) <-> alpha-D-glucose 6-phosphate(2-)  (intracellular)
   Genes: DICPUDRAFT_93752
   KEGG R02740

20. ADP:D-fructose-6-phosphate 1-phosphotransferase, EC 2.7.1.146
   H(+) + AMP + D-fructofuranose 1,6-bisphosphate(4-) <-> ADP + beta-D-fructofuranose 6-phosphate(2-)  (intracellular)
   Genes: DICPUDRAFT_45946 or DICPUDRAFT_55132
   KEGG R05805, R09084

21. R02750, EC 2.7.1.15
   H(+) + 2-deoxy-D-ribofuranose 5-phosphate(2-) + ADP <-> ATP + Deoxyribose  (intracellular)
   Genes: DICPUDRAFT_88638
   KEGG R02750

Genes: DICPUDRAFT_49487, DICPUDRAFT_55132, DICPUDRAFT_45946, DICPUDRAFT_93752, DICPUDRAFT_32417, DICPUDRAFT_88638, DICPUDRAFT_159856, DICPUDRAFT_53750, DICPUDRAFT_58337, DICPUDRAFT_56594, DICPUDRAFT_158443, DICPUDRAFT_92583, DICPUDRAFT_51512, DICPUDRAFT_34691, DICPUDRAFT_45843, DICPUDRAFT_76935, DICPUDRAFT_46484, DICPUDRAFT_95458, DICPUDRAFT_147361, DICPUDRAFT_52429

Subsystem: Pentose phosphate pathway